Sphingolipid metabolism - Zunongwangia profunda
KEGG pathway zpr00600
Organism: Zunongwangia profunda (Prokaryotes > Bacteria > Bacteroidota > Zunongwangia)
Genes are placed on KEGG's reference pathway by orthology. The organism may not use every step.
Class: Metabolism > Lipid metabolism

Reactions:
- Glucosylceramide => N-Acylsphingosine. Glucosylceramide + H2O <=> D-Glucose + N-Acylsphingosine (R01498, EC 3.2.1.45). Catalysed by glucosylceramidase: ZPR_4392, ZPR_4394, ZPR_3472, ZPR_0360.
- Lactosylceramide => Glucosylceramide. Lactosylceramide + H2O <=> Glucosylceramide + D-Galactose (R03355, EC 3.2.1.23). Catalysed by beta-galactosidase: ZPR_1388, ZPR_2491, ZPR_1008, ZPR_0911, ZPR_1541, ZPR_3502.
- Gangliotriaosylceramide-II3 sulfate => Lactosylceramide sulfate. Gangliotriaosylceramide-II3 sulfate + H2O <=> Lactosylceramide sulfate + N-Acetyl-D-galactosamine (R12963, EC 3.2.1.52). Catalysed by hexosaminidase: ZPR_4178, ZPR_4314, ZPR_4718.
- Globoside => alpha-D-Galactosyl-(1->4)-beta-D-galactosyl-(1->4)-beta-D-glucosyl-(1<->1)-ceramide. alpha-D-Galactosyl-(1->4)-beta-D-galactosyl-(1->4)-beta-D-glucosyl-(1<->1)-ceramide + N-Acetyl-D-galactosamine <=> Globoside + H2O (R04184, EC 3.2.1.52). Catalysed by hexosaminidase: ZPR_4178, ZPR_4314, ZPR_4718.
- N-Acetyl-D-galactosaminyl-(N-acetylneuraminyl)-D-galactosyl-D-glucosylceramide => GM3. N-Acetyl-D-galactosaminyl-(N-acetylneuraminyl)-D-galactosyl-D-glucosylceramide + H2O <=> GM3 + N-Acetyl-D-galactosamine (R04586, EC 3.2.1.52). Catalysed by hexosaminidase: ZPR_4178, ZPR_4314, ZPR_4718.
- GA2 => Lactosylceramide. GA2 + H2O <=> Lactosylceramide + N-Acetyl-D-galactosamine (R03492, EC 3.2.1.52). Catalysed by hexosaminidase: ZPR_4178, ZPR_4314, ZPR_4718.
- D-Glucosylsphingosine => Sphingosine. D-Glucosylsphingosine + H2O <=> D-Glucose + Sphingosine (R13178, EC 3.2.1.45). Catalysed by glucosylceramidase: ZPR_4392, ZPR_4394, ZPR_3472, ZPR_0360.
